Pathway: Flagellar assembly - Methylotenera mobilis
KEGG pathway mmb02040
Organism: Methylotenera mobilis (Prokaryotes > Bacteria > Betaproteobacteria > Methylotenera)
The steps and any description are KEGG's general ones. This genome's genes are matched to them by orthology.
Class: Cellular Processes > Cell motility

[Genes]
  Mmol_0926: flagellar hook-basal body complex subunit FliE [K02408]
  Mmol_0927: flagellar M-ring protein FliF [K02409]
  Mmol_0928: flagellar motor switch protein FliG [K02410]
  Mmol_0929: flagellar assembly protein FliH [K02411]
  Mmol_0930: ATPase, FliI/YscN family [K02412; EC 7.4.2.8]
  Mmol_0931: flagellar export protein FliJ [K02413]
  Mmol_0932: flagellar hook-length control protein [K02414]
  Mmol_0933: flagellar basal body-associated protein FliL [K02415]
  Mmol_0934: flagellar motor switch protein FliM [K02416]
  Mmol_0935: flagellar motor switch protein FliN [K02417]
  Mmol_0936: flagellar biosynthesis protein FliO [K02418]
  Mmol_0937: flagellar biosynthetic protein FliP [K02419]
  Mmol_0938: flagellar biosynthetic protein FliQ [K02420]
  Mmol_0939: flagellar biosynthetic protein FliR [K02421]
  Mmol_1268: flagellar biosynthesis protein FlhA [K02400]
  Mmol_1267: flagellar biosynthetic protein FlhB [K02401]
  Mmol_0951: flagella basal body P-ring formation protein FlgA [K02386]
  Mmol_0950: flagellar basal-body rod protein FlgB [K02387]
  Mmol_0949: flagellar basal-body rod protein FlgC [K02388]
  Mmol_0948: flagellar hook capping protein [K02389]
  Mmol_0947: flagellar basal body FlaE domain protein [K02390]
  Mmol_0946: flagellar basal-body rod protein FlgF [K02391]
  Mmol_0945: flagellar basal-body rod protein FlgG [K02392]
  Mmol_0944: flagellar L-ring protein [K02393]
  Mmol_0943: flagellar P-ring protein [K02394]
  Mmol_0942: flagellar rod assembly protein/muramidase FlgJ [K02395]
  Mmol_0941: flagellar hook-associated protein FlgK [K02396]
  Mmol_0940: flagellar hook-associated protein 3 [K02397]
  Mmol_0919: flagellin domain protein [K02406]
  Mmol_0921: flagellar hook-associated 2 domain protein [K02407]
  Mmol_0922: flagellar protein FliS [K02422]
  Mmol_0923: putative flagellar synthesis (flagellar regulon) [K02423]
  Mmol_1262: flagellar motor protein MotA [K02556]
  Mmol_1272: MotA/TolQ/ExbB proton channel [K02556]
  Mmol_1261: OmpA/MotB domain protein [K02557]
  Mmol_1273: OmpA/MotB domain protein [K02557]
  Mmol_0952: anti-sigma-28 factor, FlgM [K02398]
  Mmol_0953: FlgN family protein [K02399]
  Mmol_2062: RNA polymerase, sigma 70 subunit, RpoD [K03086]
  Mmol_1266: flagellar transcriptional activator [K02403]
  Mmol_1855: flagellar transcriptional activator [K02403]
  Mmol_1265: flagellar transcriptional activator FlhC [K02402]
  Mmol_2164: RNA polymerase, sigma 54 subunit, RpoN [K03092]
  Mmol_1271: RNA polymerase, sigma 28 subunit, FliA/WhiG [K02405]
